MapMan bin: Secondary metabolism > phenolics > flavonoid biosynthesis > dihydroflavonols > flavanone 3-hydroxylase
Species: Davidia involucrata
Database: MapMan bin assignment (PLAZA 5.0)
Identifier: 9.2.2.5.3
Parent bin: Secondary metabolism > phenolics > flavonoid biosynthesis > dihydroflavonols

Genes assigned to this bin (2):
- Dinv39519
- Dinv33628
